EMBL GEMs Nocardia jiangxiensis NBRC 101359: Membrane Metabolism
Organism: Nocardia jiangxiensis NBRC 101359
13 reactions and 6 genes.
The model file names no subsystems; reactions are grouped by the subsystem or pathway that their identifiers have in BiGG, VMH, KEGG or MetaCyc, so a group may be only a fragment of its pathway.

- 3 H+ + (S)-Methylmalonyl-CoA + 2 NADPH + Arachidic acid => CO2 + CoA + H2O + 2 NADP+ + Methyl behenic acid in the cytosol. FASm220, encoded by WP_040820110.1.
- 3 H+ + (S)-Methylmalonyl-CoA + 2 NADPH + Methyl behenic acid => CO2 + CoA + H2O + 2 NADP+ + Dimethyl lignoceric acid in the cytosol. FASm240, encoded by WP_040820110.1.
- 3 H+ + (S)-Methylmalonyl-CoA + 2 NADPH + Dimethyl lignoceric acid => CO2 + CoA + H2O + 2 NADP+ + Tri-methyl hexacosanoate in the cytosol. FASm260, encoded by WP_040820110.1.
- 3 H+ + (S)-Methylmalonyl-CoA + 2 NADPH + Tri-methyl hexacosanoate => CO2 + CoA + H2O + 2 NADP+ + Tetra-methyl octacosanoate in the cytosol. FASm280, encoded by WP_040820110.1.
- 2 H+ + 2 Tetra-methyl octacosanoate + Phthiocerol A => 2 H2O + Phthiocerol dimycocerosate A (Mtb) in the cytosol. PDIMAS, encoded by WP_040829196.1.
- 5 L Glutamyl L alanine => L-Alanine + 5-Oxoproline in the cytosol. GGLUCT2, no gene assigned.
- Acyl carrier protein + Arachidyl coenzyme A <=> CoA + Eicosanoyl-ACP (n-C20:0) in the cytosol. ARACHTA, no gene assigned.
- 14 H+ + 2 Malonyl-CoA + 2 (S)-Methylmalonyl-CoA + 10 NADPH + Eicosanoyl-ACP (n-C20:0) => 2 CO2 + 4 CoA + 5 H2O + 10 NADP+ + Phthiocerol precursor bound ACP in the cytosol. PREPTHS, encoded by WP_040818465.1 and WP_051193133.1 and WP_051193950.1.
- H2O + Phthiocerol precursor bound ACP => Acyl carrier protein + H+ + Phthiocerol precursor in the cytosol. PREPHACPH, no gene assigned.
- Acyl carrier protein + Phthiocerol precursor bound coenzyme A <=> CoA + Phthiocerol precursor bound ACP in the cytosol. PREPTTA, no gene assigned.
- ATP + CoA + Phthiocerol precursor => AMP + Diphosphate + Phthiocerol precursor bound coenzyme A in the cytosol. FACOALPREPH, encoded by WP_040822658.1.
- H+ + Phthiocerol precursor => CO2 + Phthiodolone in the cytosol. PHTHDLS, no gene assigned.
- S-Adenosyl-L-methionine + NADPH + Phthiodolone => S-Adenosyl-L-homocysteine + NADP+ + Phthiocerol A in the cytosol. PHTHS, no gene assigned.

Genes: WP_040822658.1, WP_040820110.1, WP_040829196.1, WP_040818465.1, WP_051193133.1, WP_051193950.1